Organism: Staphylococcus pragensis. Proteins placed by automatic annotation (unreviewed entries).

Sub-pathway: phosphatidylglycerol from CDP-diacylglycerol
Step 1 of 2: CDP-diacylglycerol--glycerol-3-phosphate 1-phosphatidyltransferase (EC 2.7.8.5). Genes: pgsA (E2558_03160, A0A4Z1BEM1)
  a CDP-1,2-diacyl-sn-glycerol + sn-glycerol 3-phosphate = a 1,2-diacyl-sn-glycero-3-phospho-(1'-sn-glycero-3'-phosphate) + CMP + H(+) [RHEA:12593]

Pathway: phosphatidylglycerol biosynthesis (phospholipid metabolism) in Staphylococcus pragensis.
